Pathway: Lipopolysaccharide biosynthesis - Ralstonia insidiosa
KEGG pathway rin00540
Organism: Ralstonia insidiosa (Prokaryotes > Bacteria > Betaproteobacteria > Ralstonia)
Projected from a reference pathway through KEGG orthologs, so not all of it need apply to this organism.
Class: Metabolism > Glycan biosynthesis and metabolism

Lipopolysaccharide (LPS) is the major component of the outer membrane of Gram-negative bacteria consisting of three domains: a hydrophobic anchor called lipid A, a non-repeating core oligosaccharide (OS) and a repetitive glycan polymer called O-antigen or O-polysaccharide (O-PS). The enzymes for the biosynthesis of lipid A are well conserved among Gram-negative bacterial species. The core OS connecting lipid A with O-antigen is divided into inner and outer parts. Five core types, K-12 and R1-R4, are identified in Escherichia coli, with the common inner part composed of Kdo (ketodeoxyoctulosonic acid) and Hep (heptose) residues and the outer part made of various sugar residues. O-antigen is the most variable part used for serotyping of pathogenic Escherichia coli, where about 170 types are known. All three domains are involved in toxicity, pathogenicity, antimicrobial resistance and other activities.

## KDO2-lipid A biosynthesis, Raetz pathway, LpxL-LpxM type (module M00060, partly present)
(1) UDP-N-acetyl-alpha-D-glucosamine => UDP-3-O-(3-hydroxytetradecanoyl)-N-acetylglucosamine. (3R)-3-Hydroxytetradecanoyl-[acyl-carrier protein] + UDP-N-acetyl-alpha-D-glucosamine <=> Acyl-carrier protein + UDP-3-O-(3-hydroxytetradecanoyl)-N-acetylglucosamine (R04567, EC 2.3.1.129). Catalysed by UDP-N-acetylglucosamine acyltransferase: lpxA (ACS15_1938).
(2) UDP-3-O-(3-hydroxytetradecanoyl)-N-acetylglucosamine => UDP-3-O-(3-hydroxytetradecanoyl)-D-glucosamine. UDP-3-O-(3-hydroxytetradecanoyl)-N-acetylglucosamine + H2O <=> UDP-3-O-(3-hydroxytetradecanoyl)-D-glucosamine + Acetate (R04587, EC 3.5.1.108). Catalysed by UDP-3-O-[3-hydroxymyristoyl] N-acetylglucosamine deacetylase: ACS15_2537, lpxC (ACS15_3135).
(3) UDP-3-O-(3-hydroxytetradecanoyl)-D-glucosamine => UDP-2,3-bis(3-hydroxytetradecanoyl)glucosamine. UDP-3-O-(3-hydroxytetradecanoyl)-D-glucosamine + (3R)-3-Hydroxytetradecanoyl-[acyl-carrier protein] <=> UDP-2,3-bis(3-hydroxytetradecanoyl)glucosamine + Acyl-carrier protein (R04550, EC 2.3.1.191). Catalysed by UDP-3-O-[3-hydroxymyristoyl] glucosamine N-acyltransferase: lpxD (ACS15_1940).
(4) UDP-2,3-bis(3-hydroxytetradecanoyl)glucosamine => Lipid X. UDP-2,3-bis(3-hydroxytetradecanoyl)glucosamine + H2O <=> UMP + Lipid X (R04549, EC 3.6.1.54). Catalysed by UDP-2,3-diacylglucosamine hydrolase: lpxH (ACS15_2236).
(5) UDP-2,3-bis(3-hydroxytetradecanoyl)glucosamine + Lipid X => Lipid A disaccharide. UDP-2,3-bis(3-hydroxytetradecanoyl)glucosamine + Lipid X <=> UDP + Lipid A disaccharide (R04606, EC 2.4.1.182). Catalysed by lipid-A-disaccharide synthase: lpxB (ACS15_1937).
(6) Lipid A disaccharide => 2,3,2'3'-Tetrakis(3-hydroxytetradecanoyl)-D-glucosaminyl-1,6-beta-D-glucosamine 1,4'-bisphosphate. ATP + Lipid A disaccharide <=> ADP + 2,3,2'3'-Tetrakis(3-hydroxytetradecanoyl)-D-glucosaminyl-1,6-beta-D-glucosamine 1,4'-bisphosphate (R04657, EC 2.7.1.130). Catalysed by tetraacyldisaccharide 4'-kinase: lpxK (ACS15_2829).
(7) 2,3,2'3'-Tetrakis(3-hydroxytetradecanoyl)-D-glucosaminyl-1,6-beta-D-glucosamine 1,4'-bisphosphate => 3-Deoxy-D-manno-octulosonyl-lipid IV(A). 2,3,2'3'-Tetrakis(3-hydroxytetradecanoyl)-D-glucosaminyl-1,6-beta-D-glucosamine 1,4'-bisphosphate + CMP-3-deoxy-D-manno-octulosonate <=> 3-Deoxy-D-manno-octulosonyl-lipid IV(A) + CMP (R04658, EC 2.4.99.12). Catalysed by 3-deoxy-D-manno-octulosonic-acid transferase: ACS15_0780.
(8) 3-Deoxy-D-manno-octulosonyl-lipid IV(A) => KDO2-lipid IVA. 3-Deoxy-D-manno-octulosonyl-lipid IV(A) + CMP-3-deoxy-D-manno-octulosonate <=> KDO2-lipid IVA + CMP (R05074, EC 2.4.99.13). Catalysed by 3-deoxy-D-manno-octulosonic-acid transferase: ACS15_0780.
(9) KDO2-lipid IVA => Lauroyl-KDO2-lipid IV(A). Dodecanoyl-[acyl-carrier protein] + KDO2-lipid IVA <=> Lauroyl-KDO2-lipid IV(A) + Acyl-carrier protein (R05146, EC 2.3.1.241). Catalysed by Kdo2-lipid IVA lauroyltransferase/acyltransferase: ACS15_0050, ACS15_0051.
(10) Lauroyl-KDO2-lipid IV(A) => KDO2-lipid A. Reaction R05075. No gene is listed for this step.

## Further reactions
* Lipid IVB => Deacyl-lipid IVB. Lipid IVB + H2O <=> Deacyl-lipid IVB + (R)-3-Hydroxymyristic acid (R12198, EC 3.1.1.-). Catalysed by lipid A 3-O-deacylase: ACS15_4100.
* 2,3,2'3'-Tetrakis(3-hydroxytetradecanoyl)-D-glucosaminyl-1,6-beta-D-glucosamine 1,4'-bisphosphate => Deacyl-lipid IVA. 2,3,2'3'-Tetrakis(3-hydroxytetradecanoyl)-D-glucosaminyl-1,6-beta-D-glucosamine 1,4'-bisphosphate + H2O <=> Deacyl-lipid IVA + (R)-3-Hydroxymyristic acid (R12199, EC 3.1.1.-). Catalysed by lipid A 3-O-deacylase: ACS15_4100.
* KDO2-lipid A => (S)-2-Hydroxymyristate-modified lipid A. KDO2-lipid A + 2-Oxoglutarate + Oxygen <=> (S)-2-Hydroxymyristate-modified lipid A + Succinate + CO2 (R12210, EC 1.14.11.-). Catalysed by beta-hydroxylase: ACS15_1251.
* Octadecanoyl-[acyl-carrier protein] + H. pylori KDO2-lipid IVA <=> Stearoyl-KDO2-lipid IVA + Acyl-carrier protein (R12193, EC 2.3.1.-). Catalysed by Kdo2-lipid IVA lauroyltransferase/acyltransferase: ACS15_0050, ACS15_0051.
* 3-Deoxy-D-manno-octulosonyl-lipid IV(A) + CMP-3-deoxy-D-manno-octulosonate <=> Di[3-deoxy-D-manno-octulosonyl]-lipid IV(A) + CMP (R06285, EC 2.4.99.13). Catalysed by 3-deoxy-D-manno-octulosonic-acid transferase: ACS15_0780.

## Other genes on the map
* rfaC (ACS15_0779): lipopolysaccharide heptosyltransferase I [K02841; EC 2.4.99.23]
* rfaF (ACS15_0603): lipopolysaccharide heptosyltransferase II [K02843; EC 2.4.99.24]
